Organism: Carpinus fangiana
Source: MapMan bin assignment (PLAZA 5.0)

Genes assigned to this bin (1):
- Cfa016649

MapMan bin: Protein translocation > mitochondrion > inner mitochondrion membrane TIM translocation system > component Tim21
Identifier: 23.2.3.6
Parent bin: Protein translocation > mitochondrion > inner mitochondrion membrane TIM translocation system
